Pathway: Thiamine metabolism - Corynebacterium lizhenjunii
KEGG pathway cliz00730
Organism: Corynebacterium lizhenjunii (Prokaryotes > Bacteria > Actinomycetota > Corynebacterium)
Projected from a reference pathway through KEGG orthologs, so not all of it need apply to this organism.
Class: Metabolism > Metabolism of cofactors and vitamins

## Reactions
* Thiamin monophosphate => Thiamin diphosphate. ATP + Thiamin monophosphate <=> ADP + Thiamin diphosphate (R00617, EC 2.7.4.16). Catalysed by thiamine-monophosphate kinase: G7Y31_05225.
* Thiamin monophosphate => Thiamine. Thiamin monophosphate + H2O <=> Thiamine + Orthophosphate (R02135, EC 3.1.3.100). Catalysed by ribosome biogenesis GTPase / thiamine phosphate phosphatase: rsgA (G7Y31_03045).
* 5-(2-Hydroxyethyl)-4-methylthiazole => 4-Methyl-5-(2-phosphooxyethyl)thiazole. ATP + 5-(2-Hydroxyethyl)-4-methylthiazole <=> ADP + 4-Methyl-5-(2-phosphooxyethyl)thiazole (R04448, EC 2.7.1.50). Catalysed by hydroxyethylthiazole kinase: thiM (G7Y31_05730).
* Thiamin diphosphate => Thiamin monophosphate. Thiamin diphosphate + H2O <=> Thiamin monophosphate + Orthophosphate (R00615, EC 3.6.1.-). Catalysed by ribosome biogenesis GTPase / thiamine phosphate phosphatase: rsgA.
* Thiamin diphosphate => Thiamin triphosphate. Thiamin diphosphate + ADP <=> Thiamin triphosphate + AMP (R11319, EC 2.7.4.3). Catalysed by adenylate kinase: G7Y31_02370.
* D-Glyceraldehyde 3-phosphate + Pyruvate => 1-Deoxy-D-xylulose 5-phosphate. Pyruvate + D-Glyceraldehyde 3-phosphate <=> 1-Deoxy-D-xylulose 5-phosphate + CO2 (R05636, EC 2.2.1.7). Catalysed by 1-deoxy-D-xylulose-5-phosphate synthase: G7Y31_06955.
* [Enzyme]-cysteine + L-Cysteine => [Enzyme]-S-sulfanylcysteine. [Enzyme]-cysteine + L-Cysteine <=> [Enzyme]-S-sulfanylcysteine + L-Alanine (R07460, EC 2.8.1.7). Catalysed by cysteine desulfurase: G7Y31_04850.
